MapMan bin: Solute transport > primary active transport > P-type ATPase superfamily > P2 family > P2A-type calcium cation-transporting ATPase (ECA)
Species: Physcomitrium patens
Database: MapMan bin assignment (MapMan store resource 542)
Identifier: 24.1.2.2.1
Parent bin: Solute transport > primary active transport > P-type ATPase superfamily > P2 family

Genes assigned to this bin (7):
pp3c11_18120v3.1, pp3c11_7920v3.1, pp3c15_16420v3.1, pp3c1_9850v3.1, pp3c22_18760v3.1, pp3c24_30v3.1, pp3c9_16670v3.1
